Organism: Blautia argi. Proteins placed by automatic annotation (unreviewed entries).

Member: aldose 1-epimerase (EC 5.1.3.3). Genes: DQQ01_08160 (A0A2Z4UB94)
  alpha-D-glucose = beta-D-glucose [RHEA:10264]

Pathway: hexose metabolism (carbohydrate metabolism) in Blautia argi.
